Organism: Psychromonas ingrahamii 37. Proteins placed by automatic annotation (unreviewed entries).

Sub-pathway: agmatine from L-arginine
Step 1 of 1: arginine decarboxylase (EC 4.1.1.19). Genes: speA (Ping_0861, A1ST88)
  L-arginine + H(+) = agmatine + CO2 [RHEA:17641]

Pathway: agmatine biosynthesis (amine and polyamine biosynthesis) in Psychromonas ingrahamii 37.
